Histidine metabolism in Lysinibacillus sphaericus OT4b49
Subsystem of AGORA2 Lysinibacillus sphaericus OT4b49, a genome-scale metabolic model of Lysinibacillus sphaericus OT4b49, version 2.01. It holds 16 reactions and 22 genes.
Reactions are grouped by the subsystem they have in other AGORA2 strains.

- ATP + 5-Phospho-alpha-D-ribose 1-diphosphate => Diphosphate + 1-(5-Phosphoribosyl)-ATP in the cytoplasm. ATP phosphoribosyltransferase (EC 2.4.2.17), encoded by Lysinibacillus_sphaericus_OT4b49__.RAST.CDS.3244 or (unknown gene and Lysinibacillus_sphaericus_OT4b49__.RAST.CDS.3245).
- Water + 1-(5-Phosphoribosyl)-ATP => proton + Diphosphate + 1-(5-Phosphoribosyl)-AMP in the cytoplasm. phosphoribosyl-ATP pyrophosphatase (EC 3.6.1.31), encoded by Lysinibacillus_sphaericus_OT4b49__.RAST.CDS.3239 and Lysinibacillus_sphaericus_OT4b49__.RAST.CDS.3239.
- Water + 1-(5-Phosphoribosyl)-AMP => 1-(5-Phosphoribosyl)-5-[(5-phosphoribosylamino)methylideneamino]imidazole-4-carboxamide in the cytoplasm. phosphoribosyl-AMP cyclohydrolase (EC 3.5.4.19), encoded by Lysinibacillus_sphaericus_OT4b49__.RAST.CDS.3239 and Lysinibacillus_sphaericus_OT4b49__.RAST.CDS.3239.
- 1-(5-Phosphoribosyl)-5-[(5-phosphoribosylamino)methylideneamino]imidazole-4-carboxamide <=> 5-[(5-phospho-1-deoxyribulos-1-ylamino)methylideneamino]-1-(5-phosphoribosyl)imidazole-4-carboxamide in the cytoplasm. 1-(5-phosphoribosyl)-5-[(5-phosphoribosylamino)methylideneamino)imidazole-4-carboxamide isomerase (EC 5.3.1.16), encoded by Lysinibacillus_sphaericus_OT4b49__.RAST.CDS.2652.
- L-glutamine + 5-[(5-phospho-1-deoxyribulos-1-ylamino)methylideneamino]-1-(5-phosphoribosyl)imidazole-4-carboxamide => 5-Amino-1-(5-Phospho-D-ribosyl)imidazole-4-carboxamide + D-erythro-1-(Imidazol-4-yl)glycerol 3-phosphate + L-glutamate + proton in the cytoplasm. Imidazole-glycerol-3-phosphate synthase (EC 2.4.2.-), encoded by Lysinibacillus_sphaericus_OT4b49__.RAST.CDS.3240 and Lysinibacillus_sphaericus_OT4b49__.RAST.CDS.3241.
- D-erythro-1-(Imidazol-4-yl)glycerol 3-phosphate => Water + 3-(Imidazol-4-yl)-2-oxopropyl phosphate in the cytoplasm. imidazoleglycerol-phosphate dehydratase (EC 4.2.1.19), encoded by Lysinibacillus_sphaericus_OT4b49__.RAST.CDS.3242.
- 2-Oxoglutarate + L-Histidinol phosphate <=> L-glutamate + 3-(Imidazol-4-yl)-2-oxopropyl phosphate in the cytoplasm. Histidinol-phosphate aminotransferase (EC 2.6.1.9), encoded by Lysinibacillus_sphaericus_OT4b49__.RAST.CDS.825 and Lysinibacillus_sphaericus_OT4b49__.RAST.CDS.825.
- Water + L-Histidinol phosphate => L-Histidinol + hydrogenphosphate in the cytoplasm. histidinol-phosphatase (EC 3.1.3.15), encoded by Lysinibacillus_sphaericus_OT4b49__.RAST.CDS.2919.
- L-Histidinol + Nicotinamide adenine dinucleotide <=> proton + L-Histidinal + Nicotinamide adenine dinucleotide - reduced in the cytoplasm. L-histidinol:NAD+ oxidoreductase, encoded by Lysinibacillus_sphaericus_OT4b49__.RAST.CDS.3243.
- Water + L-Histidinal + Nicotinamide adenine dinucleotide => 2 proton + L-histidine + Nicotinamide adenine dinucleotide - reduced in the cytoplasm. L-histidinal:NAD+ oxidoreductase, encoded by Lysinibacillus_sphaericus_OT4b49__.RAST.CDS.3243.
- L-histidine => Ammonium + Urocanate in the cytoplasm. Histidase (EC 4.3.1.3), encoded by Lysinibacillus_sphaericus_OT4b49__.RAST.CDS.4241.
- Water + Urocanate => 4-Imidazolone-5-propanoate in the cytoplasm. Urocanase (EC 4.2.1.49), encoded by Lysinibacillus_sphaericus_OT4b49__.RAST.CDS.4242.
- 4-Imidazolone-5-propanoate + Water => N-Formimidoyl-L-glutamate + proton in the cytoplasm. Imidazolonepropionase (EC 3.5.2.7), encoded by Lysinibacillus_sphaericus_OT4b49__.RAST.CDS.4243.
- N-Formimidoyl-L-glutamate + Water + proton => Formamide + L-glutamate in the cytoplasm. formimidoylglutamase (EC 3.5.3.8), encoded by Lysinibacillus_sphaericus_OT4b49__.RAST.CDS.3153 or Lysinibacillus_sphaericus_OT4b49__.RAST.CDS.2076.
- Water + imidazole-4-acetaldehyde + Nicotinamide adenine dinucleotide => 2 proton + imidazol-4-ylacetate + Nicotinamide adenine dinucleotide - reduced in the cytoplasm. Imidazole Acetaldeyde Dehydrogenase (EC 1.2.1.3), encoded by Lysinibacillus_sphaericus_OT4b49__.RAST.CDS.3936 or Lysinibacillus_sphaericus_OT4b49__.RAST.CDS.675 or Lysinibacillus_sphaericus_OT4b49__.RAST.CDS.2219 or Lysinibacillus_sphaericus_OT4b49__.RAST.CDS.1066 or Lysinibacillus_sphaericus_OT4b49__.RAST.CDS.154 or Lysinibacillus_sphaericus_OT4b49__.RAST.CDS.3932.
- Water + Indole-3-acetamide => indole-3-acetate + Ammonium in the cytoplasm. iad[c] amidohydrolase (EC 3.5.1.4), encoded by Lysinibacillus_sphaericus_OT4b49__.RAST.CDS.4436.

Genes: Lysinibacillus_sphaericus_OT4b49__.RAST.CDS.3244, Lysinibacillus_sphaericus_OT4b49__.RAST.CDS.3245, Lysinibacillus_sphaericus_OT4b49__.RAST.CDS.3153, Lysinibacillus_sphaericus_OT4b49__.RAST.CDS.2076, Lysinibacillus_sphaericus_OT4b49__.RAST.CDS.4241, Lysinibacillus_sphaericus_OT4b49__.RAST.CDS.3243, Lysinibacillus_sphaericus_OT4b49__.RAST.CDS.2919, Lysinibacillus_sphaericus_OT4b49__.RAST.CDS.825, Lysinibacillus_sphaericus_OT4b49__.RAST.CDS.3240, Lysinibacillus_sphaericus_OT4b49__.RAST.CDS.3241, Lysinibacillus_sphaericus_OT4b49__.RAST.CDS.3242, Lysinibacillus_sphaericus_OT4b49__.RAST.CDS.3936, Lysinibacillus_sphaericus_OT4b49__.RAST.CDS.675, Lysinibacillus_sphaericus_OT4b49__.RAST.CDS.2219, Lysinibacillus_sphaericus_OT4b49__.RAST.CDS.1066, Lysinibacillus_sphaericus_OT4b49__.RAST.CDS.154, Lysinibacillus_sphaericus_OT4b49__.RAST.CDS.3932, Lysinibacillus_sphaericus_OT4b49__.RAST.CDS.4436, Lysinibacillus_sphaericus_OT4b49__.RAST.CDS.4243, Lysinibacillus_sphaericus_OT4b49__.RAST.CDS.3239, Lysinibacillus_sphaericus_OT4b49__.RAST.CDS.2652, Lysinibacillus_sphaericus_OT4b49__.RAST.CDS.4242